One subsystem of Gut microbiome atlas model msp_1064, a genome-scale metabolic model of unclassified Veillonellaceae (metagenomic species pangenome msp_1064): 10 reactions.
The model file names no subsystems; reactions are grouped by the subsystem or pathway that their identifiers have in BiGG, VMH, KEGG or MetaCyc, so a group may be only a fragment of its pathway.

1. (S)-Malate:NADP+ oxidoreductase(oxaloacetate-decarboxylating), EC 1.1.1.38, 1.1.1.39, 1.1.1.40, 4.1.1.3
   NAD + L-Malate ⇌ NADH + CO2 + Pyruvate  (cytosol)

2. ATP:pyruvate,water phosphotransferase, EC 2.7.9.2
   H2O + ATP + Pyruvate → Phosphate + AMP + Phosphoenolpyruvate + H+  (cytosol)

3. Acetyl-CoA:formate C-acetyltransferase, EC 2.3.1.54
   CoA + Pyruvate → Acetyl-CoA + Formate  (cytosol)

4. (S)-Malate:NADP+ oxidoreductase(oxaloacetate-decarboxylating), EC 1.1.1.38, 1.1.1.39, 1.1.1.40, 4.1.1.3
   NADP + L-Malate ⇌ NADPH + CO2 + Pyruvate  (cytosol)

5. Oxaloacetate carboxy-lyase, EC 4.1.1.3
   Oxaloacetate + H+ → CO2 + Pyruvate  (cytosol)

6. Acetyl adenylate:CoA ligase (AMP-forming), EC 6.2.1.1
   CoA + Acetyl adenylate → AMP + Acetyl-CoA  (cytosol)

7. Acetate:CoA ligase (AMP-forming), EC 6.2.1.1
   PPi + Acetyl adenylate → ATP + Acetate + H+  (cytosol)

8. Acetyl phosphate phosphohydrolase, EC 3.6.1.7
   H2O + Acetylphosphate → Phosphate + Acetate + 2 H+  (cytosol)

9. S-(2-Hydroxyacyl)glutathione hydrolase, EC 3.1.2.6
   H2O + (R)-S-Lactoylglutathione → GSH + H+ + D-Lactate  (cytosol)

10. (R)-S-Lactoylglutathione methylglyoxal-lyase (isomerizing), EC 4.4.1.5
   (R)-S-Lactoylglutathione → GSH + 2-Oxopropanal  (cytosol)

Subsystem: Pyruvate metabolism